Molybdopterin biosynthesis in Afipia massiliensis

Class: Cofactor biosynthesis. Proteins placed by automatic annotation (unreviewed entries).

Member: molybdopterin synthase (EC 2.8.1.12). Genes: YH63_011155 (A0A4U6BNA3)
  2 [molybdopterin-synthase sulfur-carrier protein]-C-terminal-Gly-aminoethanethioate + cyclic pyranopterin phosphate + H2O = molybdopterin + 2 [molybdopterin-synthase sulfur-carrier protein]-C-terminal Gly-Gly + 2 H(+) [RHEA:26333]
Member: molybdopterin molybdotransferase (EC 2.10.1.1). Genes: YH63_020050 (A0A4U6BSD0), YH63_020135 (A0A4U6BUY3), YH63_020130 (A0A4U6BXF4), YH63_019400 (A0A4V6BEL4)
  adenylyl-molybdopterin + molybdate = Mo-molybdopterin + AMP + H(+) [RHEA:35047]
Member: GTP 3',8-cyclase (EC 4.1.99.22). Genes: moaA (YH63_020450, A0A4U6BXL1)
  GTP + AH2 + S-adenosyl-L-methionine = (8S)-3',8-cyclo-7,8-dihydroguanosine 5'-triphosphate + 5'-deoxyadenosine + L-methionine + A + H(+) [RHEA:49576]
Member: cyclic pyranopterin monophosphate synthase (EC 4.6.1.17). Genes: moaC (YH63_019395, A0A4U6BS70)
  (8S)-3',8-cyclo-7,8-dihydroguanosine 5'-triphosphate = cyclic pyranopterin phosphate + diphosphate [RHEA:49580]
Other members. Genes: moaB (YH63_002565, A0A4V6BDN7)
